Pathway: Bacterial secretion system - Cellulomonas gilvus
KEGG pathway cga03070
Organism: Cellulomonas gilvus (Prokaryotes > Bacteria > Actinomycetota > Cellulomonas)
The steps and any description are KEGG's general ones. This genome's genes are matched to them by orthology.
Only part of this genome's gene assignments is listed here.
Class: Environmental Information Processing > Membrane transport

Gram-negative bacteria secrete a wide range of proteins whose functions include biogenesis of organelles, such as pilli and flagella, nutrient acquisition, virulence, and efflux of drugs and other toxins. Six distinct secretion systems have been shown to mediate protein export through the inner and outer membranes of Gram-negative bacteria. These pathways are highly conserved throughout the Gram-negative bacterial species. In Gram-positive bacteria, secreted proteins are commonly translocated across the single membrane by the Sec pathway or the two-arginine (Tat) pathway.

Genes
- Celgi_1139: preprotein translocase, SecA subunit [K03070; EC 7.4.2.8]
- Celgi_0787: preprotein translocase, SecE subunit [K03073]
- Celgi_2114: signal recognition particle protein [K03106; EC 3.6.5.4]
- Celgi_3206: membrane protein insertase, YidC/Oxa1 family [K03217]
